Organism: Carpinus fangiana
Source: MapMan bin assignment (PLAZA 5.0)

Genes assigned to this bin (1):
- Cfa004574

MapMan bin: Nutrient uptake > metal homeostasis > iron > iron storage > iron transporter (PIC)
Identifier: 25.4.2.4.2
Parent bin: Nutrient uptake > metal homeostasis > iron > iron storage
